Pathway: Ascorbate and aldarate metabolism - Alistipes senegalensis
KEGG pathway asen00053
Organism: Alistipes senegalensis (Prokaryotes > Bacteria > Bacteroidota > Alistipes)
Genes are placed on KEGG's reference pathway by orthology. The organism may not use every step.
Only part of this genome's gene assignments is listed here.
Class: Metabolism > Carbohydrate metabolism

Reactions
UDP-glucose => UDP-glucuronate. UDP-glucose + H2O + 2 NAD+ <=> UDP-glucuronate + 2 NADH + 2 H+ (R00286, EC 1.1.1.22). Catalysed by UDPglucose 6-dehydrogenase: NQ519_10890.
